Organism: Rotaria socialis. Proteins placed by automatic annotation (unreviewed entries).

Member: 3-hydroxyisobutyrate dehydrogenase (EC 1.1.1.31). Genes: UJA718_LOCUS17971 (A0A821BT67)
  3-hydroxy-2-methylpropanoate + NAD(+) = 2-methyl-3-oxopropanoate + NADH + H(+) [RHEA:17681]
Member: 3-hydroxyisobutyryl-CoA hydrolase (EC 3.1.2.4). Genes: UJA718_LOCUS4610 (A0A817SV93), UJA718_LOCUS25559 (A0A820USR4), UJA718_LOCUS37987 (A0A821KBX4), UJA718_LOCUS41300 (A0A821PDV8), UJA718_LOCUS42078 (A0A821Q590)
  3-hydroxy-2-methylpropanoyl-CoA + H2O = 3-hydroxy-2-methylpropanoate + CoA + H(+) [RHEA:20888]

Pathway: L-valine degradation (amino-acid degradation) in Rotaria socialis.
